One subsystem of EMBL GEMs Cupriavidus necator N 1, a genome-scale metabolic model of Cupriavidus necator N 1: 90 reactions and 5 genes.
The model file names no subsystems; reactions are grouped by the subsystem or pathway that their identifiers have in BiGG, VMH, KEGG or MetaCyc, so a group may be only a fragment of its pathway.

reaction | equation | compartment | EC | gene rule | PMID
3 hydroxyphenylacetic acid transport via diffusion extracellular to periplasm | 3 Hydroxyphenylacetic acid [extracellular space] <-> 3 Hydroxyphenylacetic acid [periplasm] | several | - | - | -
4-aminobutyrate transport via diffusion (extracellular to periplasm) | 4-Aminobutanoate [extracellular space] <-> 4-Aminobutanoate [periplasm] | several | - | - | -
Acetoacetate transport via diffusion (extracellular to periplasm) | Acetoacetate [extracellular space] <-> Acetoacetate [periplasm] | several | - | - | -
O-Acetyl-L-serine transport via diffusion (extracellular to periplasm) | O-Acetyl-L-serine [extracellular space] <-> O-Acetyl-L-serine [periplasm] | several | - | - | -
Acetate transport via diffusion (extracellular to periplasm) | Acetate [extracellular space] <-> Acetate [periplasm] | several | - | WP_013957331.1 or WP_013957780.1 | -
Adenine transport via diffusion (extracellular to periplasm) | Adenine [extracellular space] <-> Adenine [periplasm] | several | - | - | -
Allantoin transport via diffusion (extracellular to periplasm) | Allantoin [extracellular space] <-> Allantoin [periplasm] | several | - | - | -
L-asparagine transport via diffusion (extracellular to periplasm) | L-Asparagine [extracellular space] <-> L-Asparagine [periplasm] | several | - | - | -
Arsenite transport via diffusion (extracellular to periplasm) | Arsenite [extracellular space] <-> Arsenite [periplasm] | several | - | - | -
L-aspartate transport via diffusion (extracellular to periplasm) | L-Aspartate [extracellular space] <-> L-Aspartate [periplasm] | several | - | - | -
Butanesulfonate transport via diffusion (extracellular to periplasm) | Butanesulfonate [extracellular space] <-> Butanesulfonate [periplasm] | several | - | WP_013957331.1 or WP_013957780.1 | -
Butyrate transport via diffusion (extracellular to periplasm) | Butyrate (n-C4:0) [extracellular space] <-> Butyrate (n-C4:0) [periplasm] | several | - | WP_013957331.1 or WP_013957780.1 | -
Calcium (Ca+2) transport via diffusion (extracellular to periplasm) | Calcium [extracellular space] <-> Calcium [periplasm] | several | 3.6.3.8 | WP_013957331.1 or WP_013957780.1 | -
Cadmium (Cd+2) transport via diffusion (extracellular to periplasm) | Cadmium [extracellular space] <-> Cadmium [periplasm] | several | - | WP_013957331.1 or WP_013957780.1 | -
L-Cysteinylglycine transport via diffusion (extracellular to periplasm) | Cys-Gly [extracellular space] <-> Cys-Gly [periplasm] | several | - | - | -
Chloride (Cl-1) transport via diffusion (extracellular to periplasm) | Chloride [extracellular space] <-> Chloride [periplasm] | several | - | WP_013957331.1 or WP_013957780.1 | -
CO2 transport via diffusion (extracellular to periplasm) | CO2 [extracellular space] <-> CO2 [periplasm] | several | - | WP_013957331.1 or WP_013957780.1 | -
Cobalt (Co+2) transport via diffusion (extracellular to periplasm) | Co2+ [extracellular space] <-> Co2+ [periplasm] | several | - | WP_013957331.1 or WP_013957780.1 | -
L-carnitine transport via diffusion (extracellular to periplasm) | L-Carnitine [extracellular space] <-> L-Carnitine [periplasm] | several | - | - | -
Copper (Cu+2) transport via diffusion (extracellular to periplasm) | Cu2+ [extracellular space] <-> Cu2+ [periplasm] | several | - | WP_013957331.1 or WP_013957780.1 | -
Copper (Cu+1) transport via diffusion (extracellular to periplasm) | Cu+ [extracellular space] <-> Cu+ [periplasm] | several | - | WP_013957331.1 or WP_013957780.1 | -
Cyanate transport via diffusion (extracellular to periplasm) | Cyanate [extracellular space] <-> Cyanate [periplasm] | several | - | - | -
D-Alanine transport via diffusion (extracellular to periplasm) | D-Alanine [extracellular space] <-> D-Alanine [periplasm] | several | - | - | -
Decanoate transport via diffusion (extracellular to periplasm) | Decanoate (n-C10:0) [extracellular space] <-> Decanoate (n-C10:0) [periplasm] | several | - | - | -
D-lactate transport via diffusion (extracellular to periplasm) | D-Lactate [extracellular space] <-> D-Lactate [periplasm] | several | - | - | -
Ethanolamine transport via diffusion (extracellular) | Ethanolamine [extracellular space] <-> Ethanolamine [periplasm] | several | - | - | -
Ethanesulfonate transport via diffusion (extracellular to periplasm) | Ethanesulfonate [extracellular space] <-> Ethanesulfonate [periplasm] | several | - | WP_013957331.1 or WP_013957780.1 | -
Ethanol transport via diffusion (extracellular to periplasm) | Ethanol [extracellular space] <-> Ethanol [periplasm] | several | - | WP_013957331.1 or WP_013957780.1 | -
Iron (II) transport via diffusion (extracellular to periplasm) | Fe2+ [extracellular space] <-> Fe2+ [periplasm] | several | - | WP_013957331.1 or WP_013957780.1 | -
Iron (III) transport via diffusion (extracellular to periplasm) | Fe3+ [extracellular space] <-> Fe3+ [periplasm] | several | - | WP_013957331.1 or WP_013957780.1 | -
Formate transport via diffusion (extracellular to periplasm) | Formate [extracellular space] <-> Formate [periplasm] | several | - | WP_013957331.1 or WP_013957780.1 | -
Fumarate transport via diffusion (extracellular to periplasm) | Fumarate [extracellular space] <-> Fumarate [periplasm] | several | - | - | -
Glycero-3-phosphocholine transport via diffusion (extracellular to periplasm) | Sn-Glycero-3-phosphocholine [extracellular space] <-> Sn-Glycero-3-phosphocholine [periplasm] | several | - | - | -
Glycero-3-phospho-1-inositol transport via diffusion (extracellular to periplasm) | Sn-Glycero-3-phospho-1-inositol [extracellular space] <-> Sn-Glycero-3-phospho-1-inositol [periplasm] | several | - | - | -
Glycerophosphserine transport via diffusion (extracellular to periplasm) | Glycerophosphoserine [extracellular space] <-> Glycerophosphoserine [periplasm] | several | - | - | -
D-galacturonate transport via diffusion (extracellular to periplasm) | D-Galacturonate [extracellular space] <-> D-Galacturonate [periplasm] | several | - | WP_013957331.1 or WP_013957780.1 | -
Glucose transport via diffusion (extracellular to periplasm) | D-Glucose [extracellular space] <-> D-Glucose [periplasm] | several | - | WP_013955513.1 | -
D-glucuronat transport via diffusion (extracellular to periplasm) | D-Glucuronate [extracellular space] <-> D-Glucuronate [periplasm] | several | - | WP_013957331.1 or WP_013957780.1 | -
L-glutamine transport via diffusion (extracellular to periplasm) | L-Glutamine [extracellular space] <-> L-Glutamine [periplasm] | several | - | - | -
Glycine betaine transport via diffusion (extracellular to periplasm) | Glycine betaine [extracellular space] <-> Glycine betaine [periplasm] | several | - | - | -
Glycerol-2-phosphate transport via diffusion (extracellular to periplasm) | Glycerol 2-phosphate [extracellular space] <-> Glycerol 2-phosphate [periplasm] | several | - | - | -
Glycerol transport via diffusion (extracellular to periplasm) | Glycerol [extracellular space] <-> Glycerol [periplasm] | several | - | WP_013955513.1 or WP_013957331.1 or WP_013957780.1 | -
Glutathione transport via diffusion (extracellular to periplasm) | Reduced glutathione [extracellular space] <-> Reduced glutathione [periplasm] | several | - | - | -
H2O transport via diffusion (extracellular to periplasm) | H2O [extracellular space] <-> H2O [periplasm] | several | - | WP_012352078.1 or WP_013957331.1 or WP_013957625.1 or WP_013957780.1 (can also be spontaneous) | -
Hydrogen transport via diffusion (extracellular to periplasm) | H2 [extracellular space] <-> H2 [periplasm] | several | - | WP_013957331.1 or WP_013957780.1 | -
Proton transport via diffusion (extracellular to periplasm) | H+ [extracellular space] <-> H+ [periplasm] | several | - | WP_013957331.1 or WP_013957780.1 | -
Hypoxanthine transport via diffusion (extracellular to periplasm) | Hypoxanthine [extracellular space] <-> Hypoxanthine [periplasm] | several | - | WP_013957331.1 or WP_013957780.1 | -
Citrate transport via diffusion extracellular to periplasm | Isocitrate [extracellular space] <-> Isocitrate [periplasm] | several | - | - | -
L-isoleucine transport via diffusion (extracellular to periplasm) | L-Isoleucine [extracellular space] <-> L-Isoleucine [periplasm] | several | - | WP_013957331.1 or WP_013957780.1 | -
Inositol transport via diffusion (extracellular to periplasm) | Myo-Inositol [extracellular space] <-> Myo-Inositol [periplasm] | several | - | - | -
Isethionate transport via diffusion (extracellular to periplasm) | Isethionic acid [extracellular space] <-> Isethionic acid [periplasm] | several | - | WP_013957331.1 or WP_013957780.1 | -
Potassium transport via diffusion (extracellular to periplasm) | Potassium [extracellular space] <-> Potassium [periplasm] | several | - | WP_013957331.1 or WP_013957780.1 | -
L-leucine transport via diffusion (extracellular to periplasm) | L-Leucine [extracellular space] <-> L-Leucine [periplasm] | several | - | WP_013957331.1 or WP_013957780.1 | -
L-lactate transport via diffusion (extracellular to periplasm) | L-Lactate [extracellular space] <-> L-Lactate [periplasm] | several | - | - | -
L-lysine transport via diffusion (extracellular to periplasm) | L-Lysine [extracellular space] <-> L-Lysine [periplasm] | several | - | WP_013957331.1 or WP_013957780.1 | -
D-Malate transport via diffusion (extracellular to periplasm) | D-Malate [extracellular space] <-> D-Malate [periplasm] | several | - | - | -
Methanol transport via diffusion (extracellular to periplasm) | Methanol [extracellular space] <-> Methanol [periplasm] | several | - | WP_013957331.1 or WP_013957780.1 | -
Magnesium (Mg+2) transport via diffusion (extracellular to periplasm) | Magnesium [extracellular space] <-> Magnesium [periplasm] | several | - | WP_013957331.1 or WP_013957780.1 | -
Manganese (Mn+2) transport via diffusion (extracellular to periplasm) | Mn2+ [extracellular space] <-> Mn2+ [periplasm] | several | - | WP_013957331.1 or WP_013957780.1 | -
Molybdate transport via diffusion (extracellular to periplasm) | Molybdate [extracellular space] <-> Molybdate [periplasm] | several | - | WP_013957331.1 or WP_013957780.1 | -
Methanesulfonate transport via diffusion (extracellular to periplasm) | Methanesulfonate [extracellular space] <-> Methanesulfonate [periplasm] | several | - | WP_013957331.1 or WP_013957780.1 | -
Nitrious oxide transport via diffusion (extracellular to periplasm) | Nitrous oxide [extracellular space] <-> Nitrous oxide [periplasm] | several | - | - | -
Sodium transport via diffusion (extracellular to periplasm) | Sodium [extracellular space] <-> Sodium [periplasm] | several | - | WP_013957331.1 or WP_013957780.1 | -
Ammonia transport via diffusion (extracellular to periplasm) | Ammonium [extracellular space] <-> Ammonium [periplasm] | several | - | WP_013957331.1 or WP_013957780.1 (can also be spontaneous) | -
Nickel transport via diffusion (extracellular to periplasm) | Nickel [extracellular space] <-> Nickel [periplasm] | several | - | WP_013957331.1 or WP_013957780.1 | -
Nitrite transport via diffusion (extracellular to periplasm) | Nitrite [extracellular space] <-> Nitrite [periplasm] | several | - | WP_013957331.1 or WP_013957780.1 | -
Nitrate transport via diffusion (extracellular to periplasm) | Nitrate [extracellular space] <-> Nitrate [periplasm] | several | - | WP_013957331.1 or WP_013957780.1 | -
Oxaloacetate transport via diffusion extracellular to periplasm | Oxaloacetate [extracellular space] <-> Oxaloacetate [periplasm] | several | 5.3.2.2 | - | -
Octanoate transport via diffusion (extracellular to periplasm) | Octanoate (n-C8:0) [extracellular space] <-> Octanoate (n-C8:0) [periplasm] | several | - | - | -
Ornithine transport via diffusion (extracellular to periplasm) | Ornithine [extracellular space] <-> Ornithine [periplasm] | several | - | - | -
Orotate transport via diffusion (extracellular to periplasm) | Orotate [extracellular space] <-> Orotate [periplasm] | several | - | - | -
L-phenylalanine transport via diffusion (extracellular to periplasm) | L-Phenylalanine [extracellular space] <-> L-Phenylalanine [periplasm] | several | - | - | -
Phosphate transport via diffusion (extracellular to periplasm) | Phosphate [extracellular space] <-> Phosphate [periplasm] | several | - | WP_013957331.1 or WP_013957780.1 | -
Propionate transport via diffusion | Propionate (n-C3:0) [extracellular space] <-> Propionate (n-C3:0) [periplasm] | several | - | WP_013957331.1 or WP_013957780.1 | -
3-phenylpropionate transport via diffusion (extracellular to periplasm) | Phenylpropanoate [extracellular space] <-> Phenylpropanoate [periplasm] | several | - | - | -
L-Prolinylglycine transport via diffusion (extracellular to periplasm) | L-Prolinylglycine [extracellular space] <-> L-Prolinylglycine [periplasm] | several | - | - | -
Putrescine transport via diffusion (extracellular to periplasm) | Putrescine [extracellular space] <-> Putrescine [periplasm] | several | - | - | -
Pyruvate transport via diffusion (extracellular to periplasm) | Pyruvate [extracellular space] <-> Pyruvate [periplasm] | several | - | WP_013957331.1 or WP_013957780.1 | -
Ribose transport via diffusion (extracellular to periplasm) | D-Ribose [extracellular space] <-> D-Ribose [periplasm] | several | - | - | -
L-serine transport via diffusion (extracellular to periplasm) | L-Serine [extracellular space] <-> L-Serine [periplasm] | several | - | - | -
Shikimate transport via diffusion (extracellular to periplasm) | Shikimate [extracellular space] <-> Shikimate [periplasm] | several | - | - | -
Sulfite transport via diffusion (extracellular to periplasm) | Sulfite [extracellular space] <-> Sulfite [periplasm] | several | - | WP_013957331.1 or WP_013957780.1 | -
Sulfate transport via diffusion (extracellular to periplasm) | Sulfate [extracellular space] <-> Sulfate [periplasm] | several | - | WP_013957331.1 or WP_013957780.1 | -
Sulfoaceate transport via diffusion (extracellular to periplasm) | Sulfoacetate [extracellular space] <-> Sulfoacetate [periplasm] | several | - | WP_013957331.1 or WP_013957780.1 | -
Taurine transport via diffusion (extracellular to periplasm) | Taurine [extracellular space] <-> Taurine [periplasm] | several | - | WP_013957331.1 or WP_013957780.1 | -
L-tryptophan transport via diffusion (extracellular to periplasm) | L-Tryptophan [extracellular space] <-> L-Tryptophan [periplasm] | several | - | - | -
Thiosulfate transport via diffusion (extracellular to periplasm) | Thiosulfate [extracellular space] <-> Thiosulfate [periplasm] | several | - | WP_013957331.1 or WP_013957780.1 | -
Uracil transport via diffusion (extracellular to periplasm) | Uracil [extracellular space] <-> Uracil [periplasm] | several | - | - | -
L-valine transport via diffusion (extracellular to periplasm) | L-Valine [extracellular space] <-> L-Valine [periplasm] | several | - | WP_013957331.1 or WP_013957780.1 | -
Zinc (Zn+2) transport via diffusion (extracellular to periplasm) | Zinc [extracellular space] <-> Zinc [periplasm] | several | - | WP_013957331.1 or WP_013957780.1 | -

Subsystem: Transport, Outer Membrane Porin